A KEGG organism pathway
Organism: Mus pahari (shrew mouse) (Eukaryotes > Animals > Mammals > Rodents)
Derived from the reference map by orthology, which does not show that the pathway is active here.

Interactions and regulation (reference wiring, genes placed by orthology):
- Key: -> activation, -| inhibition, => induced expression, =| repressed expression, --- binding, -+- dissociation, ..> indirect effect, -/- lost interaction, ... state change.
- Angiotensin (1-7) -> Mas1
- Alamandine -> Mrgprd
- Ren -> Atp6ap2
- Angiotensin II -> Agtr2; Agtr1/110333989 [AGTR1]
- Angiotensin A -> Agtr2; Agtr1/110333989 [AGTR1]
- Angiotensin IV -> Lnpep
- Angiotensin III -> Agtr2; Agtr1/110333989 [AGTR1]

Genes:
- Lnpep (110338032): leucyl-cystinyl aminopeptidase [K01257; EC 3.4.11.3]
- Ace (110331687): angiotensin-converting enzyme isoform X1 [K01283; EC 3.4.15.1]
- 110332456: angiotensin-converting enzyme-like [K01283; EC 3.4.15.1]
- Prcp (110324957): lysosomal Pro-X carboxypeptidase [K01285; EC 3.4.16.2]
- 110325404: cathepsin G [K01319; EC 3.4.21.20]
- Prep (110326154): prolyl endopeptidase [K01322; EC 3.4.21.26]
- 110315507: kallikrein 1-related peptidase b9 [K01325; EC 3.4.21.35]
- 110315664: kallikrein 1-related peptidase b9 [K01325; EC 3.4.21.35]
- 110315691: kallikrein 1-related peptidase b1-like isoform X1 [K01325; EC 3.4.21.35]
- 110315692: kallikrein-1-like [K01325; EC 3.4.21.35]
- 110315693: kallikrein 1-related peptidase b22-like isoform X1 [K01325; EC 3.4.21.35]
- 110318293: epidermal growth factor-binding protein type B-like [K01325; EC 3.4.21.35]
- 110318297: kallikrein 1-related peptidase b11 isoform X1 [K01325; EC 3.4.21.35]
- 110318311: kallikrein-1 isoform X1 [K01325; EC 3.4.21.35]
- 110318333: kallikrein 1-related peptidase b5-like [K01325; EC 3.4.21.35]
- 110318340: kallikrein-1-like [K01325; EC 3.4.21.35]
- 110318349: kallikrein-1-like [K01325; EC 3.4.21.35]
- 110314663: mast cell protease 2-like [K01329; EC 3.4.21.39]
- 110315169: mast cell protease 2-like [K01329; EC 3.4.21.39]
- 110325079: mast cell protease 4-like [K01329; EC 3.4.21.39]
- 110325080: mast cell protease 1-like [K01329; EC 3.4.21.39]
- 110325354: mast cell protease 1-like [K01329; EC 3.4.21.39]
- 110325355: mast cell protease 1-like [K01329; EC 3.4.21.39]
- 110325569: mast cell protease 4 [K01329; EC 3.4.21.39]
- 110325712: chymase [K01329; EC 3.4.21.39]
- Ren (110322198): renin [K01380; EC 3.4.23.15]
- Mme (110319726): neprilysin [K01389; EC 3.4.24.11]
- Thop1 (110326403): thimet oligopeptidase [K01392; EC 3.4.24.15]
- Nln (110328801): neurolysin, mitochondrial [K01393; EC 3.4.24.16]
- Agtr1 (110320654): type-1 angiotensin II receptor [K04166]
- 110333989: type-1A angiotensin II receptor [K04166]
- Agtr2 (110313525): type-2 angiotensin II receptor [K04167]
- Mas1 (110338104): proto-oncogene Mas [K04303]
- Mrgprd (110313816): mas-related G-protein coupled receptor member D [K08392]
- Cpa3 (110320453): mast cell carboxypeptidase A [K08780; EC 3.4.17.1]
- Ace2 (110313851): angiotensin-converting enzyme 2 [K09708; EC 3.4.17.23]
- Agt (110337308): angiotensinogen [K09821]
- Anpep (110328996): aminopeptidase N [K11140; EC 3.4.11.2]
- Enpep (110319861): glutamyl aminopeptidase [K11141; EC 3.4.11.7]
- Ctsa (110317842): lysosomal protective protein [K13289; EC 3.4.16.5]
- Atp6ap2 (110313722): renin receptor [K19514]

This pathway is Renin-angiotensin system - Mus pahari (shrew mouse).
KEGG pathway mpah04614
Class: Organismal Systems > Endocrine system

The renin-angiotensin system (RAS) is a peptidergic system with endocrine characteristics regarding to the regulation of the blood pressure and hydro-electrolytic balance. In the classical RAS, the enzyme renin cleaves its substrate angiotensinogen (Agt) forming the decapeptide angiotensin I that is in turn cleaved by angiotensin-converting enzyme (ACE) to produce the angiotensin II (Ang II), a key player of this system. Ang II activates its AT1 receptor (AT1R), the principal receptor that mediates the majority of the known actions of Ang II in the kidney, including vasoconstriction, renal sodium (Na+) reabsorption, and aldosterone secretion, increasing blood pressure and contributing to the development of hypertension. In addition to (ACE)/Ang II/AT1R and AT2R axis, other signaling pathways in the RAS, such as ACE2/angiotensin-(1-7)/Mas and Ang IV/IRAP, and other active peptide of the RAS, with physiological relevance as Ang III, Ang A and alamandine, are now widely recognized.
